Receptor: CD59
Organism: Pan troglodytes

Ligands in cell-cell communication lists:
1. C9: listed by ConnectomeDB2025; inferred from the human pair; PMID 16844690
2. CD2: listed by ConnectomeDB2025; inferred from the human pair; PMID 1385156